Chorismate biosynthesis in Fonsecaea multimorphosa CBS 102226

Class: Metabolic intermediate biosynthesis. Proteins placed by automatic annotation (unreviewed entries).

Sub-pathway: chorismate from D-erythrose 4-phosphate and phosphoenolpyruvate
Step 1 of 7: 3-deoxy-7-phosphoheptulonate synthase (EC 2.5.1.54). Genes: Z520_08357 (A0A0D2JRN1)
  D-erythrose 4-phosphate + phosphoenolpyruvate + H2O = 7-phospho-2-dehydro-3-deoxy-D-arabino-heptonate + phosphate [RHEA:14717]
Step 6 of 7: 3-phosphoshikimate 1-carboxyvinyltransferase (EC 2.5.1.19); 3-dehydroquinate synthase (EC 4.2.3.4); 3-dehydroquinate dehydratase (EC 4.2.1.10); shikimate dehydrogenase (NADP(+)) (EC 1.1.1.25); shikimate kinase (EC 2.7.1.71). Genes: Z520_00353 (A0A0D2J2J3)
  3-phosphoshikimate + phosphoenolpyruvate = 5-O-(1-carboxyvinyl)-3-phosphoshikimate + phosphate [RHEA:21256]
  7-phospho-2-dehydro-3-deoxy-D-arabino-heptonate = 3-dehydroquinate + phosphate [RHEA:21968]
  3-dehydroquinate = 3-dehydroshikimate + H2O [RHEA:21096]
  shikimate + NADP(+) = 3-dehydroshikimate + NADPH + H(+) [RHEA:17737]
  shikimate + ATP = 3-phosphoshikimate + ADP + H(+) [RHEA:13121]
Step 7 of 7: chorismate synthase (EC 4.2.3.5). Genes: Z520_09174 (A0A0D2JPH1)
  5-O-(1-carboxyvinyl)-3-phosphoshikimate = chorismate + phosphate [RHEA:21020]

Not placed at a step:
Other members. Genes: Z520_07691 (A0A0D2H3N1)
